Organism: Testicularia cyperi. Proteins placed by automatic annotation (unreviewed entries).

Other members. Genes: BCV70DRAFT_198180 (A0A317XX32)

Pathway: D-erythroascorbate biosynthesis (cofactor biosynthesis) in Testicularia cyperi.
